# Chromatin organisation > nucleosome remodeling > SWI/SNF chromatin remodeling complexes > BAF-type modules > component GLTSCR

Organism: Oryza brachyantha
Source: MapMan bin assignment (PLAZA 5.0)

Genes assigned to this bin (2):
- OB04G17920
- LOC102704765 (uncharacterized LOC102704765)

Identifier: 12.4.1.2.4
Parent bin: Chromatin organisation > nucleosome remodeling > SWI/SNF chromatin remodeling complexes > BAF-type modules
